Base excision repair - Comamonas thiooxydans
KEGG pathway ctt03410
Organism: Comamonas thiooxydans (Prokaryotes > Bacteria > Betaproteobacteria > Comamonas)
Derived from the reference map by orthology, which does not show that the pathway is active here.
Class: Genetic Information Processing > Replication and repair

Genes
- CtCNB1_1857: endonuclease III [K10773; EC 3.2.2.-, 4.2.99.18]
- CtCNB1_4461: uracil-DNA glycosylase [K03648; EC 3.2.2.27]
- CtCNB1_0820: A/G-specific adenine glycosylase [K03575; EC 3.2.2.31]
- CtCNB1_0818: formamidopyrimidine-DNA glycosylase [K10563; EC 3.2.2.23, 4.2.99.18]
- CtCNB1_1203: HhH-GPD [K01247; EC 3.2.2.21]
- CtCNB1_3655: HhH-GPD [K01247; EC 3.2.2.21]
- CtCNB1_3994: DNA-3-methyladenine glycosylase I [K01246; EC 3.2.2.20]
- CtCNB1_4589: hypothetical protein [K21929; EC 3.2.2.27]
- CtCNB1_0262: exodeoxyribonuclease III Xth [K01142; EC 3.1.11.2]
- CtCNB1_3266: exodeoxyribonuclease III Xth [K01142; EC 3.1.11.2]
- CtCNB1_0921: DNA polymerase I [K02335; EC 2.7.7.7]
- CtCNB1_0839: single-stranded-DNA-specific exonuclease RecJ [K07462; EC 3.1.-.-]
- CtCNB1_2688: DNA ligase, NAD-dependent [K01972; EC 6.5.1.2]
